A KEGG organism pathway
Organism: Thermochaetoides thermophila (Eukaryotes > Fungi > Ascomycetes > Sordariomycetes)
Genes are placed on KEGG's reference pathway by orthology. The organism may not use every step.

## Reactions
  1D-myo-Inositol 3-phosphate => myo-Inositol. 1D-myo-Inositol 3-phosphate + H2O <=> myo-Inositol + Orthophosphate (R01187, EC 3.1.3.25). Catalysed by myo-inositol-1(or 4)-monophosphatase: CTHT_0048000, CTHT_0038440.
  myo-Inositol + CDP-diacylglycerol => 1-Phosphatidyl-D-myo-inositol. CDP-diacylglycerol + myo-Inositol <=> CMP + 1-Phosphatidyl-D-myo-inositol (R01802, EC 2.7.8.11). Catalysed by CDP-diacylglycerol--inositol 3-phosphatidyltransferase: CTHT_0006890.
  1-Phosphatidyl-D-myo-inositol => 1,2-Diacyl-sn-glycerol + Inositol 1-phosphate. 1-Phosphatidyl-D-myo-inositol + H2O <=> Inositol 1-phosphate + 1,2-Diacyl-sn-glycerol (R03332, EC 3.1.4.11). Catalysed by phosphatidylinositol phospholipase C, delta: CTHT_0066170, CTHT_0007830.
  Inositol 1-phosphate => myo-Inositol. Inositol 1-phosphate + H2O <=> myo-Inositol + Orthophosphate (R01185, EC 3.1.3.25). Catalysed by myo-inositol-1(or 4)-monophosphatase: CTHT_0048000, CTHT_0038440.
  Phosphatidate => CDP-diacylglycerol. CTP + Phosphatidate <=> Diphosphate + CDP-diacylglycerol (R01799, EC 2.7.7.41). Catalysed by phosphatidate cytidylyltransferase: CTHT_0064720.
  1-Phosphatidyl-D-myo-inositol => 1-Phosphatidyl-1D-myo-inositol 4-phosphate. ATP + 1-Phosphatidyl-D-myo-inositol <=> ADP + 1-Phosphatidyl-1D-myo-inositol 4-phosphate (R03361, EC 2.7.1.67). Catalysed by phosphatidylinositol 4-kinase A: CTHT_0010250; phosphatidylinositol 4-kinase type 2: CTHT_0029460; phosphatidylinositol 4-kinase B: CTHT_0022590.
  1-Phosphatidyl-1D-myo-inositol 4-phosphate => 1-Phosphatidyl-D-myo-inositol 4,5-bisphosphate. ATP + 1-Phosphatidyl-1D-myo-inositol 4-phosphate <=> ADP + 1-Phosphatidyl-D-myo-inositol 4,5-bisphosphate (R03469, EC 2.7.1.68). Catalysed by 1-phosphatidylinositol-4-phosphate 5-kinase: CTHT_0016710.
  1-Phosphatidyl-D-myo-inositol 4,5-bisphosphate => D-myo-Inositol 1,4,5-trisphosphate + 1,2-Diacyl-sn-glycerol. 1-Phosphatidyl-D-myo-inositol 4,5-bisphosphate + H2O <=> D-myo-Inositol 1,4,5-trisphosphate + 1,2-Diacyl-sn-glycerol (R03435, EC 3.1.4.11). Catalysed by phosphatidylinositol phospholipase C, delta: CTHT_0066170, CTHT_0007830.
  myo-Inositol 4-phosphate => myo-Inositol. myo-Inositol 4-phosphate + H2O <=> myo-Inositol + Orthophosphate (R01186, EC 3.1.3.25). Catalysed by myo-inositol-1(or 4)-monophosphatase: CTHT_0048000, CTHT_0038440.
  1D-myo-Inositol 1,3,4,6-tetrakisphosphate => 1D-myo-Inositol 1,3,4,5,6-pentakisphosphate. ATP + 1D-myo-Inositol 1,3,4,6-tetrakisphosphate <=> ADP + 1D-myo-Inositol 1,3,4,5,6-pentakisphosphate (R03478, EC 2.7.1.140). Catalysed by inositol-polyphosphate multikinase: CTHT_0035620.
  1D-myo-Inositol 1,3,4,5,6-pentakisphosphate => Phytic acid. Phytic acid + ADP <=> 1D-myo-Inositol 1,3,4,5,6-pentakisphosphate + ATP (R05202, EC 2.7.1.158). Catalysed by inositol-pentakisphosphate 2-kinase: CTHT_0024840.
  Phytic acid => 1-Diphosinositol pentakisphosphate. ATP + Phytic acid <=> ADP + 1-Diphosinositol pentakisphosphate (R05799, EC 2.7.4.24). Catalysed by inositol-hexakisphosphate/diphosphoinositol-pentakisphosphate 1-kinase: CTHT_0038070.
  1-Diphosinositol pentakisphosphate => 1D-myo-Inositol 1,5-bis(diphosphate) 2,3,4,6-tetrakisphosphate. ATP + 1-Diphosinositol pentakisphosphate <=> ADP + 1D-myo-Inositol 1,5-bis(diphosphate) 2,3,4,6-tetrakisphosphate (R10548, EC 2.7.4.21). Catalysed by inositol-hexakisphosphate 5-kinase: CTHT_0007120.
  Phytic acid => 5-PP-InsP5. ATP + Phytic acid <=> ADP + 5-PP-InsP5 (R09087, EC 2.7.4.21). Catalysed by inositol-hexakisphosphate 5-kinase: CTHT_0007120.
  5-PP-InsP5 => 1D-myo-Inositol 1,5-bis(diphosphate) 2,3,4,6-tetrakisphosphate. ATP + 5-PP-InsP5 <=> ADP + 1D-myo-Inositol 1,5-bis(diphosphate) 2,3,4,6-tetrakisphosphate (R08964, EC 2.7.4.24). Catalysed by inositol-hexakisphosphate/diphosphoinositol-pentakisphosphate 1-kinase: CTHT_0038070.
  1D-myo-Inositol 1,3,4,5-tetrakisphosphate => 1D-myo-Inositol 1,3,4,5,6-pentakisphosphate. ATP + 1D-myo-Inositol 1,3,4,5-tetrakisphosphate <=> ADP + 1D-myo-Inositol 1,3,4,5,6-pentakisphosphate (R10953, EC 2.7.1.151). Catalysed by inositol-polyphosphate multikinase: CTHT_0035620.
  D-myo-Inositol 1,4,5-trisphosphate => 1D-myo-Inositol 1,4,5,6-tetrakisphosphate. ATP + D-myo-Inositol 1,4,5-trisphosphate <=> ADP + 1D-myo-Inositol 1,4,5,6-tetrakisphosphate (R05800, EC 2.7.1.151). Catalysed by inositol-polyphosphate multikinase: CTHT_0035620.
  1D-myo-Inositol 1,4,5,6-tetrakisphosphate => 1D-myo-Inositol 1,3,4,5,6-pentakisphosphate. ATP + 1D-myo-Inositol 1,4,5,6-tetrakisphosphate <=> ADP + 1D-myo-Inositol 1,3,4,5,6-pentakisphosphate (R05801, EC 2.7.1.151). Catalysed by inositol-polyphosphate multikinase: CTHT_0035620.
  1-Phosphatidyl-D-myo-inositol 4,5-bisphosphate => 1-Phosphatidyl-1D-myo-inositol 4-phosphate. 1-Phosphatidyl-D-myo-inositol 4,5-bisphosphate + H2O <=> 1-Phosphatidyl-1D-myo-inositol 4-phosphate + Orthophosphate (R04404, EC 3.1.3.36). Catalysed by inositol polyphosphate 5-phosphatase INPP5B/F: CTHT_0068930; synaptojanin: CTHT_0054150.
  1-Phosphatidyl-D-myo-inositol => 1-Phosphatidyl-1D-myo-inositol 3-phosphate. ATP + 1-Phosphatidyl-D-myo-inositol <=> ADP + 1-Phosphatidyl-1D-myo-inositol 3-phosphate (R03362, EC 2.7.1.137). Catalysed by phosphatidylinositol 3-kinase: CTHT_0013240.
  1-Phosphatidyl-1D-myo-inositol 3-phosphate => 1-Phosphatidyl-1D-myo-inositol 3,5-bisphosphate. ATP + 1-Phosphatidyl-1D-myo-inositol 3-phosphate <=> ADP + 1-Phosphatidyl-1D-myo-inositol 3,5-bisphosphate (R05802, EC 2.7.1.150). Catalysed by 1-phosphatidylinositol-3-phosphate 5-kinase: CTHT_0058410.
  1-Phosphatidyl-1D-myo-inositol 3,5-bisphosphate => 1-Phosphatidyl-1D-myo-inositol 5-phosphate. 1-Phosphatidyl-1D-myo-inositol 3,5-bisphosphate + H2O <=> 1-Phosphatidyl-1D-myo-inositol 5-phosphate + Orthophosphate (R10928, EC 3.1.3.95). Catalysed by myotubularin-related protein 6/7/8: CTHT_0026370.
  Phosphatidylinositol-3,4,5-trisphosphate => 1-Phosphatidyl-1D-myo-inositol 3,4-bisphosphate. Phosphatidylinositol-3,4,5-trisphosphate + H2O <=> 1-Phosphatidyl-1D-myo-inositol 3,4-bisphosphate + Orthophosphate (R09827, EC 3.1.3.36). Catalysed by inositol polyphosphate 5-phosphatase INPP5B/F: CTHT_0068930; synaptojanin: CTHT_0054150.
  1-Phosphatidyl-1D-myo-inositol 4-phosphate => 1,2-Diacyl-sn-glycerol + 1D-myo-Inositol 1,4-bisphosphate. 1-Phosphatidyl-1D-myo-inositol 4-phosphate + H2O <=> 1D-myo-Inositol 1,4-bisphosphate + 1,2-Diacyl-sn-glycerol (R10952, EC 3.1.4.11). Catalysed by phosphatidylinositol phospholipase C, delta: CTHT_0066170, CTHT_0007830.
  1-Phosphatidyl-1D-myo-inositol 4-phosphate => 1-Phosphatidyl-D-myo-inositol. 1-Phosphatidyl-1D-myo-inositol 4-phosphate + H2O <=> 1-Phosphatidyl-D-myo-inositol + Orthophosphate (R11680, EC 3.1.3.-). Catalysed by phosphatidylinositol 4-phosphatase: CTHT_0073800.
  1-Phosphatidyl-D-myo-inositol => 1-Phosphatidyl-1D-myo-inositol 5-phosphate. ATP + 1-Phosphatidyl-D-myo-inositol <=> ADP + 1-Phosphatidyl-1D-myo-inositol 5-phosphate (R10951, EC 2.7.1.150). Catalysed by 1-phosphatidylinositol-3-phosphate 5-kinase: CTHT_0058410.

## Other genes on the map
  CTHT_0037100: hypothetical protein [K02677; EC 2.7.11.13]
  CTHT_0067840: putative calmodulin protein [K02183]

This pathway is Phosphatidylinositol signaling system - Thermochaetoides thermophila.
KEGG pathway cthr04070
Class: Environmental Information Processing > Signal transduction
